Organism: Glaciimonas immobilis. Proteins placed by automatic annotation (unreviewed entries).

Other members. Genes: lspA (HNR39_003895, A0A840RXT8)

Pathway: lipoprotein biosynthesis (signal peptide cleavage) (protein modification) in Glaciimonas immobilis.
